Nitrogen metabolism in Paenibacillus terrae (strain HPL-003)
Subsystem of Path2Models BMID000000140306, a genome-scale metabolic model of Paenibacillus terrae (strain HPL-003). It holds 21 reactions and 35 genes.
The model assigns no subsystems; reactions are grouped by the KEGG pathway of their KEGG reaction, so a group may be only a fragment of its pathway. Arrows are two-way because the pipeline did not curate directions.

- H(+) + L-glutamine zwitterion + ADP + phosphate <=> NH4(+) + ATP + L-glutamate in the intracellular. L-Glutamate:ammonia ligase (ADP-forming) (EC 6.3.1.2), encoded by HPL003_15735 or HPL003_20055 or HPL003_20815.
- H(+) + 2-oxoglutarate + L-glutamine zwitterion + NADPH <=> NADP(+) + 2 L-glutamate in the intracellular. L-Glutamate:NADP+ oxidoreductase (transaminating) (EC 1.4.1.13), encoded by HPL003_20305 or HPL003_21790 or HPL003_26760 or HPL003_00580 or HPL003_14060.
- H(+) + NADH(2-) + 2-oxoglutarate + L-glutamine zwitterion <=> NAD(+) + 2 L-glutamate in the intracellular. L-glutamate:NAD+ oxidoreductase (transaminating) (EC 1.4.1.14), encoded by HPL003_20305 or HPL003_21790 or HPL003_26760 or HPL003_00580 or HPL003_14060.
- H2O + NADP(+) + L-glutamate <=> H(+) + NH4(+) + 2-oxoglutarate + NADPH in the intracellular. L-Glutamate:NADP+ oxidoreductase (deaminating) (EC 1.4.1.13, 1.4.1.2, 1.4.1.3, 1.4.1.4), encoded by HPL003_26760 or HPL003_20305 or HPL003_21790.
- 2 H(+) + 2 reduced ferredoxin + 2-oxoglutarate + L-glutamine zwitterion <=> 2 oxidized ferredoxin + 2 L-glutamate in the intracellular. L-glutamate:ferredoxin oxidoreductase (transaminating) (EC 1.4.7.1), encoded by HPL003_13840.
- 7 H(+) + nitrite + 6 reduced ferredoxin <=> NH4(+) + 6 oxidized ferredoxin + 2 H2O in the intracellular. Ammonia:ferredoxin oxidoreductase (EC 1.7.7.1), encoded by HPL003_04235 or HPL003_05940 or HPL003_10855 or HPL003_10860 or HPL003_24730 or HPL003_24735.
- 8 H(+) + 8 reduced ferredoxin + 16 H2O + 16 ATP + dinitrogen <=> 2 NH4(+) + 8 oxidized ferredoxin + 16 ADP + 16 phosphate + H2 in the intracellular. reduced ferredoxin:dinitrogen oxidoreductase (ATP-hydrolysing) (EC 1.18.6.1), encoded by HPL003_13080 or HPL003_13085 or HPL003_13090 or HPL003_19880.
- nitrite + 2 oxidized ferredoxin + H2O <=> 2 reduced ferredoxin + nitrate in the intracellular. nitrite:ferredoxin oxidoreductase (EC 1.7.7.2), encoded by HPL003_16460 or HPL003_16465 or HPL003_16470 or HPL003_16475 or HPL003_24750 or HPL003_26590 or HPL003_26595 or HPL003_26600 or HPL003_26605.
- nitrite + H2O + an oxidized electron acceptor <=> nitrate + AH2 in the intracellular. nitrite:acceptor oxidoreductase (EC 1.7.99.4), encoded by HPL003_16460 or HPL003_16465 or HPL003_16470 or HPL003_16475 or HPL003_24750 or HPL003_26590 or HPL003_26595 or HPL003_26600 or HPL003_26605.
- H(+) + NADH(2-) + nitrate <=> nitrite + H2O + NAD(+) in the intracellular. nitrite:NAD+ oxidoreductase (EC 1.17.3.2, 1.7.1.1, 1.7.1.2), encoded by HPL003_16460 or HPL003_16465 or HPL003_16470 or HPL003_16475 or HPL003_24750 or HPL003_26590 or HPL003_26595 or HPL003_26600 or HPL003_26605.
- H2O + NAD(+) + L-glutamate <=> H(+) + NADH(2-) + NH4(+) + 2-oxoglutarate in the intracellular. L-glutamate:NAD+ oxidoreductase (deaminating) (EC 1.4.1.2, 1.4.1.3, 1.4.1.4), encoded by HPL003_26760 or HPL003_20305 or HPL003_21790.
- 2 H(+) + NADH(2-) + hydroxylamine <=> NH4(+) + H2O + NAD(+) in the intracellular. ammonia:NAD+ oxidoreductase (EC 1.7.1.10, 1.7.99.1), encoded by HPL003_13485.
- 5 H(+) + 3 NADH(2-) + nitrite <=> NH4(+) + 2 H2O + 3 NAD(+) in the intracellular. NIRBD-RXN.c (EC 1.6.6.-, 1.7.1.4), encoded by HPL003_05940 or HPL003_10855 or HPL003_10860 or HPL003_24730 or HPL003_24735 or HPL003_04235.
- 5 H(+) + nitrite + 3 NADPH <=> NH4(+) + 2 H2O + 3 NADP(+) in the intracellular. Nitrite reductase (NAD(P)H) (EC 1.7.1.4), encoded by HPL003_05940 or HPL003_10855 or HPL003_10860 or HPL003_24730 or HPL003_24735 or HPL003_04235.
- H(+) + nitrate + NADPH <=> nitrite + H2O + NADP(+) in the intracellular. nitrite:NADP+ oxidoreductase (EC 1.7.1.1, 1.7.1.2, 1.7.1.3), encoded by HPL003_16460 or HPL003_16465 or HPL003_16470 or HPL003_16475 or HPL003_24750 or HPL003_26590 or HPL003_26595 or HPL003_26600 or HPL003_26605.
- H(+) + nitrite + H2O + flavin mononucleotide + acetaldehyde <=> FMNH2 + nitroethane + dioxygen in the intracellular. ethylnitronate:oxygen 2-oxidoreductase (nitrite-forming) (EC 1.13.12.16), encoded by HPL003_01910 or HPL003_10590.
- 6 H(+) + nitrite + 6 ferrocytochrome c <=> NH4(+) + 2 H2O + 6 ferricytochrome c in the intracellular. ammonia:ferricytochrome-c oxidoreductase (EC 1.7.2.2), encoded by HPL003_04235 or HPL003_05940 or HPL003_10855 or HPL003_10860 or HPL003_24730 or HPL003_24735.
- H2O + ATP + 6 a reduced flavodoxin + dinitrogen <=> 2 NH4(+) + 6 an oxidized flavodoxin + ADP + phosphate in the intracellular. Reduced flavodoxin:dinitrogen oxidoreductase (ATP-hydrolysing) (EC 1.19.6.1), encoded by HPL003_19880 or HPL003_13080 or HPL003_13085 or HPL003_13090.
- 3 H(+) + carbamoyl phosphate(2-) + 2 ADP + phosphate <=> CO(2) + NH4(+) + H2O + 2 ATP in the intracellular. Carbon-dioxide:ammonia ligase (ADP-forming,carbamate-phosphorylating) (EC 6.3.4.16), encoded by HPL003_13040 or HPL003_26865.
- H(+) + bicarbonate <=> CO(2) + H2O in the intracellular. carbonate hydro-lyase (carbon-dioxide-forming) (EC 1.6.5.4, 4.2.1.1), encoded by HPL003_09025 or HPL003_19945.
- ATP + carbamate <=> carbamoyl phosphate(2-) + ADP in the intracellular. ATP:carbamate phosphotransferase (EC 2.7.2.2, 6.3.4.16), encoded by HPL003_13040 or HPL003_26865.

Genes: HPL003_20305, HPL003_21790, HPL003_26760, HPL003_00580, HPL003_14060, HPL003_15735, HPL003_20055, HPL003_20815, HPL003_13840, HPL003_16460, HPL003_16465, HPL003_16470, HPL003_16475, HPL003_24750, HPL003_26590, HPL003_26595, HPL003_26600, HPL003_26605, HPL003_01910, HPL003_10590, HPL003_13485, HPL003_05940, HPL003_10855, HPL003_10860, HPL003_24730, HPL003_24735, HPL003_04235, HPL003_13080, HPL003_13085, HPL003_13090, HPL003_19880, HPL003_09025, HPL003_19945, HPL003_13040, HPL003_26865